Alternate Carbon Metabolism in Pseudomonas kuykendallii NRRL B 59562
Subsystem of EMBL GEMs Pseudomonas kuykendallii NRRL B 59562, a genome-scale metabolic model of Pseudomonas kuykendallii NRRL B 59562. It holds 87 reactions and 81 genes.
The model file names no subsystems; reactions are grouped by the subsystem or pathway that their identifiers have in BiGG, VMH, KEGG or MetaCyc, so a group may be only a fragment of its pathway.

1. S-Propane-1,2-diol facilitated transport (12PPDt)
   (S)-Propane-1,2-diol [extracellular space] ⇌ (S)-Propane-1,2-diol [cytosol]
   Genes: WP_090228402.1

2. Lacaldehyde reductase (S-propane-1,2-diol forming) (LCARS), EC 1.1.1.77
   H+ + L-Lactaldehyde + NADH ⇌ (S)-Propane-1,2-diol + NAD+  (cytosol)
   Genes: WP_090224936.1

3. 2-dehydro-D-gluconate reductase (NADH) (2DGLCNRx)
   H+ + NADH + 2-Dehydro-D-gluconate → D-Gluconate + NAD+  (cytosol)
   Genes: WP_090231763.1

4. Gluconokinase (GNK), EC 2.7.1.12
   ATP + D-Gluconate → 6-Phospho-D-gluconate + ADP + H+  (cytosol)
   Genes: WP_090226203.1

5. 2-dehydro-D-gluconate reductase (NADPH) (2DGLCNRy), EC 1.1.1.215
   H+ + NADPH + 2-Dehydro-D-gluconate → D-Gluconate + NADP+  (cytosol)
   Genes: WP_090231763.1

6. Arabinose-5-phosphate isomerase (A5PISO), EC 5.3.1.13
   D-Ribulose 5-phosphate ⇌ D-Arabinose 5-phosphate  (cytosol)
   Genes: WP_090226457.1

7. N-acetylmuramate 6-phosphate hydrolase (ACM6PH), EC 4.2.1.126
   N-acetylmuramate 6-phosphate + H2O → N-Acetyl-D-glucosamine 6-phosphate + D-Lactate  (cytosol)

8. N-acetylmannosamine 6-phosphate epimerase (AMANAPEr), EC 5.1.3.9
   N-Acetyl-D-mannosamine 6-phosphate ⇌ N-Acetyl-D-glucosamine 6-phosphate  (cytosol)

9. N-Acetylneuraminate lyase (ACNML), EC 4.1.3.3
   N-Acetylneuraminate → N-Acetyl-D-mannosamine + Pyruvate  (cytosol)
   Genes: WP_090223699.1

10. N-acetyl-D-mannosamine kinase (AMANK), EC 2.7.1.60
   N-Acetyl-D-mannosamine + ATP → N-Acetyl-D-mannosamine 6-phosphate + ADP + H+  (cytosol)

11. Methylisocitrate lyase (MCITL2), EC 4.1.3.30
   Methylisocitrate ⇌ Pyruvate + Succinate  (cytosol)
   Genes: WP_090223934.1 or WP_090230986.1

12. Propanoyl-CoA: succinate CoA-transferase (PPCSCT), EC 2.8.3.1
   Propanoyl-CoA + Succinate → Propionate (n-C3:0) + Succinyl-CoA  (cytosol)
   Genes: WP_090224198.1 or WP_090224345.1

13. Acetate-CoA ligase (ADP-forming) (ACCOAL), EC 6.2.1.13
   ATP + CoA + Propionate (n-C3:0) → ADP + Phosphate + Propanoyl-CoA  (cytosol)
   Genes: WP_090230579.1

14. 2-methylcitrate synthase (MCITS), EC 2.3.3.5
   H2O + Oxaloacetate + Propanoyl-CoA → 2-Methylcitrate + CoA + H+  (cytosol)
   Genes: WP_090230985.1

15. 2-methylcitrate dehydratase (MCITD), EC 4.2.1.79
   2-Methylcitrate → Cis-2-Methylaconitate + H2O  (cytosol)
   Genes: WP_090231104.1

16. 2-methylisocitrate dehydratase (MICITDr), EC 4.2.1.99
   Cis-2-Methylaconitate + H2O ⇌ Methylisocitrate  (cytosol)
   Genes: WP_090229293.1 or WP_090230621.1 or WP_090231087.1

17. Phosphate acetyltransferase (PTA2), EC 2.3.1.8
   Phosphate + Propanoyl-CoA → CoA + Propanoyl phosphate  (cytosol)

18. Propionate kinase (PPAKr), EC 2.7.2.15
   ADP + Propanoyl phosphate ⇌ ATP + Propionate (n-C3:0)  (cytosol)
   Genes: WP_090226872.1 or WP_090228987.1

19. Alcohol dehydrogenase (methanol) (ALCD1), EC 1.1.1.244
   Methanol + NAD+ ⇌ Formaldehyde + H+ + NADH  (cytosol)
   Genes: WP_090231795.1

20. Alcohol dehydrogenase (glycerol) (ALCD19), EC 1.1.1.72
   D-Glyceraldehyde + H+ + NADH ⇌ Glycerol + NAD+  (cytosol)
   Genes: WP_090225104.1 or WP_090226684.1

21. Glycerol dehydrogenase (GLYCDx), EC 1.1.1.6
   Glycerol + NAD+ → Dihydroxyacetone + H+ + NADH  (cytosol)
   Genes: WP_090225681.1

22. Glycerol kinase (GLYK), EC 2.7.1.30
   ATP + Glycerol → ADP + Glycerol 3-phosphate + H+  (cytosol)
   Genes: WP_090228405.1

23. Glycerol-3-phosphate dehydrogenase (NADP) (G3PD2), EC 1.1.1.94
   Glycerol 3-phosphate + NADP+ ⇌ Dihydroxyacetone phosphate + H+ + NADPH  (cytosol)
   Genes: WP_090231032.1

24. Alcohol dehydrogenase (butanol) (ALCD4), EC 1.1.1, 1.1.1.-
   NAD+ + Butanol ⇌ Butanal + H+ + NADH  (cytosol)
   Genes: WP_090225104.1 or WP_090227205.1 or WP_090231795.1

25. Aldehyde dehydrogenase (butanal, NAD) (ALDD4)
   Butanal + H2O + NAD+ → Butyrate (n-C4:0) + 2 H+ + NADH  (cytosol)
   Genes: WP_090226101.1

26. L-fucose isomerase (ARABDI), EC 5.3.1.3
   D Arabinose ⇌ D-Ribulose  (cytosol)
   Genes: WP_090226706.1

27. Arginine deiminase (ARGDr), EC 3.5.3.6
   L-Arginine + H2O → L-Citrulline + Ammonium  (cytosol)
   Genes: WP_090225497.1

28. 3,5-cyclic-nucleotide phosphodiesterase (CDGUNPD)
   H2O + Cyclic diguanosine monophosphate → H+ + 5-Phosphoguanylyl(3->5)guanosine  (cytosol)
   Genes: WP_090223763.1 or WP_090224624.1 or WP_090224958.1 or WP_090227401.1 or WP_090228441.1 or WP_090229235.1 or WP_090230345.1 or WP_090231464.1 or WP_090231484.1

29. Cytidine hydrolase (CYTDH), EC 3.2.2.8
   Cytidine + H2O → Cytosine + D-Ribose  (cytosol)
   Genes: WP_090230201.1

30. Ribokinase (RBK), EC 2.7.1.15
   ATP + D-Ribose → ADP + H+ + Alpha-D-Ribose 5-phosphate  (cytosol)

31. Phosphopentomutase (PPM), EC 5.4.2, 5.4.2.2, 5.4.2.7
   Alpha-D-Ribose 1-phosphate ⇌ Alpha-D-Ribose 5-phosphate  (cytosol)
   Genes: WP_090224007.1

32. Beta-fructofuranosidase (FFSD), EC 3.2.1.26
   H2O + Sucrose 6-phosphate → D-Fructose + D-Glucose 6-phosphate  (cytosol)

33. Xylose isomerase (XYLI2), EC 5.3.1.5
   D-Glucose ⇌ D-Fructose  (cytosol)

34. Phosphoglucomutase (PGMT), EC 5.4.2.5
   D-Glucose 1-phosphate ⇌ D-Glucose 6-phosphate  (cytosol)
   Genes: WP_090227020.1 or WP_090228289.1

35. Alpha,alpha-trehalose-phosphate synthase (UDP-forming) (TRE6PS), EC 2.4.1.15
   D-Glucose 6-phosphate + UDPglucose → H+ + Alpha,alpha'-Trehalose 6-phosphate + UDP  (cytosol)
   Genes: WP_090228984.1

36. Trehalose-6-phosphate hydrolase (TRE6PH), EC 3.2.1.93
   H2O + Alpha,alpha'-Trehalose 6-phosphate → D-Glucose 6-phosphate + D-Glucose  (cytosol)
   Genes: WP_090230776.1

37. Trehalose-phosphatase (TRE6PP), EC 3.1.3.12
   H2O + Alpha,alpha'-Trehalose 6-phosphate → Phosphate + Trehalose  (cytosol)
   Genes: WP_090226872.1 or WP_090228984.1 or WP_090228987.1

38. Maltose trehalose isomerase (MTI), EC 5.4.99.16
   Trehalose ⇌ Maltose  (cytosol)
   Genes: WP_090230774.1 or WP_090230776.1

39. Amylomaltase (maltotriose) (AMALT1), EC 2.4.1.25
   Maltose + Maltotriose → D-Glucose + Maltotetraose  (cytosol)
   Genes: WP_090230744.1

40. Amylomaltase (maltotetraose) (AMALT2), EC 2.4.1.25
   Maltose + Maltotetraose → D-Glucose + Maltopentaose  (cytosol)
   Genes: WP_090230744.1

41. Amylomaltase (maltopentaose) (AMALT3), EC 2.4.1.25
   Maltose + Maltopentaose → D-Glucose + Maltohexaose  (cytosol)
   Genes: WP_090230744.1

42. Amylomaltase (maltohexaose) (AMALT4), EC 2.4.1.25
   Maltose + Maltohexaose → D-Glucose + Maltoheptaose  (cytosol)
   Genes: WP_090230744.1

43. Maltodextrin glucosidase (maltoheptaose) (MLTG5), EC 3.2.1.20
   H2O + Maltoheptaose → D-Glucose + Maltohexaose  (cytosol)
   Genes: WP_090230776.1

44. Maltodextrin glucosidase (maltohexaose) (MLTG4), EC 3.2.1.20
   H2O + Maltohexaose → D-Glucose + Maltopentaose  (cytosol)
   Genes: WP_090230776.1

45. Maltodextrin glucosidase (maltopentaose) (MLTG3), EC 3.2.1.74
   H2O + Maltopentaose → D-Glucose + Maltotetraose  (cytosol)
   Genes: WP_090230776.1

46. Maltodextrin glucosidase (maltotetraose) (MLTG2)
   H2O + Maltotetraose → D-Glucose + Maltotriose  (cytosol)
   Genes: WP_090230776.1

47. Maltodextrin glucosidase (maltotriose) (MLTG1), EC 3.2.1.20
   H2O + Maltotriose → D-Glucose + Maltose  (cytosol)
   Genes: WP_090230776.1

48. Maltooligosyltrehalose synthase (maltotetraose) (MOTS1)
   Maltotetraose → Maltosyltrehalose  (cytosol)
   Genes: WP_090230747.1

49. Maltooligosyltrehalose trehalohydrolase (maltosyltrehalose) (MOTH1)
   H2O + Maltosyltrehalose → Maltose + Trehalose  (cytosol)
   Genes: WP_090230741.1

50. Maltooligosyltrehalose synthase (maltopentaose) (MOTS2)
   Maltopentaose → Maltotriosyltrehalose  (cytosol)
   Genes: WP_090230747.1

51. Maltooligosyltrehalose trehalohydrolase (maltotriosyltrehalose) (MOTH2)
   H2O + Maltotriosyltrehalose → Maltotriose + Trehalose  (cytosol)
   Genes: WP_090230741.1

52. Maltooligosyltrehalose synthase (maltohexaose) (MOTS3)
   Maltohexaose → Maltotetraosyltrehalose  (cytosol)
   Genes: WP_090230747.1

53. Maltooligosyltrehalose trehalohydrolase (maltotetraosyltrehalose) (MOTH3)
   H2O + Maltotetraosyltrehalose → Maltotetraose + Trehalose  (cytosol)
   Genes: WP_090230741.1

54. Maltooligosyltrehalose synthase (maltoheptaose) (MOTS4)
   Maltoheptaose → Maltopentaosyltrehalose  (cytosol)
   Genes: WP_090230747.1

55. Maltooligosyltrehalose trehalohydrolase (maltopentaosyltrehalose) (MOTH4)
   H2O + Maltopentaosyltrehalose → Maltopentaose + Trehalose  (cytosol)
   Genes: WP_090230741.1

56. Formyl-CoA Transferase (FORCT), EC 2.8.3.16
   Formyl-CoA + Oxalate ⇌ Formate + Oxalyl-CoA  (cytosol)
   Genes: WP_090231469.1

57. Fructose-1-phosphate kinase (FRUK), EC 2.7.1.56
   ATP + D-Fructose 1-phosphate → ADP + D-Fructose 1,6-bisphosphate + H+  (cytosol)
   Genes: WP_090226323.1

58. Galactarate dehydratase (GALCTD), EC 4.2.1.42
   D-Galactarate → 5-Dehydro-4-deoxy-D-glucarate + H2O  (cytosol)
   Genes: WP_090227329.1 or WP_090228635.1

59. 5-dehydro-4-deoxyglucarate aldolase (GLCRAL), EC 4.1.2.20
   5-Dehydro-4-deoxy-D-glucarate → 2-Hydroxy-3-oxopropanoate + Pyruvate  (cytosol)

60. Hydroxypyruvate isomerase (HPYRI), EC 5.3.1.22
   Hydroxypyruvate ⇌ 2-Hydroxy-3-oxopropanoate  (cytosol)
   Genes: WP_090228599.1

61. Tartronate semialdehyde reductase (TRSARr), EC 1.1.1.60
   2-Hydroxy-3-oxopropanoate + H+ + NADH ⇌ (R)-Glycerate + NAD+  (cytosol)
   Genes: WP_090228602.1 or WP_090229276.1

62. Hexokinase (D-mannose:ATP) (HEX4), EC 2.7.1.7
   ATP + D-Mannose → ADP + H+ + D-Mannose 6-phosphate  (cytosol)

63. Mannose-6-phosphate isomerase (MAN6PI), EC 5.3.1.8
   D-Mannose 6-phosphate ⇌ D-Fructose 6-phosphate  (cytosol)
   Genes: WP_090229100.1

64. Sorbitol-6-phosphate dehydrogenase (SBTPD), EC 1.1.1.140
   NAD+ + D-Sorbitol 6-phosphate ⇌ D-Fructose 6-phosphate + H+ + NADH  (cytosol)
   Genes: WP_090224670.1

65. Phosphomannomutase (PMANM), EC 5.4.2.8
   D-Mannose 1-phosphate ⇌ D-Mannose 6-phosphate  (cytosol)
   Genes: WP_090231496.1

66. Hydroxypyruvate reductase (NADH) (HPYRRx), EC 1.1.1.81
   H+ + Hydroxypyruvate + NADH → (R)-Glycerate + NAD+  (cytosol)
   Genes: WP_090223753.1 or WP_090226839.1 or WP_090227624.1 or WP_090227710.1 or WP_090231763.1

67. Hydroxypyruvate reductase (NADPH) (HPYRRy), EC 1.1.1.81
   H+ + Hydroxypyruvate + NADPH → (R)-Glycerate + NADP+  (cytosol)
   Genes: WP_090227710.1 or WP_090231763.1

68. B-galactosidase (LACZ), EC 3.2.1.23
   H2O + Lactose → D-Galactose + D-Glucose  (cytosol)
   Genes: WP_090228235.1

69. Galactokinase (GALKr), EC 2.7.1.6
   ATP + D-Galactose ⇌ ADP + Alpha-D-Galactose 1-phosphate + H+  (cytosol)

70. B-galactosidase (LACZpp), EC 3.2.1.23
   H2O + Lactose → D-Galactose + D-Glucose  (periplasm)
   Genes: WP_090228235.1

71. Lactaldehyde dehydrogenase (LCADi), EC 1.2.1.22
   H2O + L-Lactaldehyde + NAD+ → 2 H+ + L-Lactate + NADH  (cytosol)
   Genes: WP_090226101.1 or WP_090226684.1 or WP_090227205.1 or WP_090231226.1

72. Phosphoglycolate phosphatase (PGLYCP), EC 3.1.3.18
   2-Phosphoglycolate + H2O → Glycolate + Phosphate  (cytosol)
   Genes: WP_090224538.1 or WP_090227020.1 or WP_090231266.1 or WP_090231737.1

73. Glycolate oxidase (GLYCTO2)
   Glycolate + Ubiquinone-8 → Glyoxylate + Ubiquinol-8  (cytosol)
   Genes: (WP_090224756.1 and WP_090224757.1) or (WP_090224754.1 and WP_090224756.1 and WP_090224757.1)

74. Glycolate oxidase (GLYCTO3)
   Glycolate + Menaquinone 8 → Glyoxylate + Menaquinol 8  (cytosol)
   Genes: (WP_090224756.1 and WP_090224757.1) or (WP_090224754.1 and WP_090224756.1 and WP_090224757.1)

75. Glycolate oxidase (GLYCTO4)
   2-Demethylmenaquinone 8 + Glycolate → 2-Demethylmenaquinol 8 + Glyoxylate  (cytosol)
   Genes: (WP_090224756.1 and WP_090224757.1) or (WP_090224754.1 and WP_090224756.1 and WP_090224757.1)

76. Phosphopentomutase 2 (deoxyribose) (PPM2), EC 5.4.2.7
   2-Deoxy-D-ribose 1-phosphate ⇌ 2-Deoxy-D-ribose 5-phosphate  (cytosol)
   Genes: WP_090224007.1

77. Deoxyribose-phosphate aldolase (DRPA), EC 4.1.2.4
   2-Deoxy-D-ribose 5-phosphate → Acetaldehyde + Glyceraldehyde 3-phosphate  (cytosol)
   Genes: WP_090224011.1

78. Aldehyde dehydrogenase (acetaldehyde, NAD) (ALDD2x), EC 1.2.1.5
   Acetaldehyde + H2O + NAD+ → Acetate + 2 H+ + NADH  (cytosol)
   Genes: WP_090223798.1 or WP_090226101.1 or WP_090228639.1 or WP_090229051.1

79. Ribose 5-phosphate phosphatase (R5PPpp)
   H2O + Alpha-D-Ribose 5-phosphate → Phosphate + D-Ribose  (periplasm)
   Genes: WP_090224025.1

80. Taurine dioxygenase (TAUDO), EC 1.14.11.17
   2-Oxoglutarate + O2 + Taurine → Aminoacetaldehyde + CO2 + H+ + Sulfite + Succinate  (cytosol)
   Genes: WP_090224774.1

81. UDPglucose 4-epimerase (UDPG4E), EC 5.1.3.2
   UDPglucose ⇌ UDPgalactose  (cytosol)
   Genes: WP_090225277.1 or WP_090225517.1 or WP_090225902.1

82. Uridine hydrolase (URIH), EC 3.2.2.3
   H2O + Uridine → D-Ribose + Uracil  (cytosol)
   Genes: WP_090230201.1

83. 3-methyl-2-oxopentanoate dehydrogenase (ferredoxin) (VOR3b)
   (S)-3-Methyl-2-oxopentanoate + CoA + Ferredoxin (oxidized form 4:2) ⇌ CO2 + H+ + 2-Methylbutanoyl-CoA + Ferredoxin (reduced form 4:2)  (cytosol)

84. Gamma-glutamyl-gamma aminobutyric acid dehydrogenase (GGGABADr), EC 1.2.1.-
   Gamma-glutamyl-gamma-butyraldehyde + H2O + NADP+ ⇌ Gamma-glutamyl-gamma aminobutyric acid + 2 H+ + NADPH  (cytosol)

85. Gamma-glutamyl-gamma-aminobutyric acid hydrolase (GGGABAH), EC 3.5.1.94
   Gamma-glutamyl-gamma aminobutyric acid + H2O → 4-Aminobutanoate + L-Glutamate  (cytosol)
   Genes: WP_090224851.1

86. Gamma glutamyl putrescine synthase (GGPTRCS), EC 6.3.1.11
   ATP + L-Glutamate + Putrescine → ADP + Gamma-glutamyl-putrescine + H+ + Phosphate  (cytosol)
   Genes: WP_090224849.1

87. Gamma glutamyl putrescine oxidase (GGPTRCO)
   Gamma-glutamyl-putrescine + H2O + O2 → Gamma-glutamyl-gamma-butyraldehyde + Hydrogen peroxide + Ammonium  (cytosol)
   Genes: WP_090231216.1